# Citrate cycle (TCA cycle) - Paenibacillus odorifer
KEGG pathway pod00020
Organism: Paenibacillus odorifer (Prokaryotes > Bacteria > Bacilli > Paenibacillus)
Projected from a reference pathway through KEGG orthologs, so not all of it need apply to this organism.
Class: Metabolism > Carbohydrate metabolism

The citrate cycle (TCA cycle, Krebs cycle) is an important aerobic pathway for the final steps of the oxidation of carbohydrates and fatty acids. The cycle starts with acetyl-CoA, the activated form of acetate, derived from glycolysis and pyruvate oxidation for carbohydrates and from beta oxidation of fatty acids. The two-carbon acetyl group in acetyl-CoA is transferred to the four-carbon compound of oxaloacetate to form the six-carbon compound of citrate. In a series of reactions two carbons in citrate are oxidized to CO2 and the reaction pathway supplies NADH for use in the oxidative phosphorylation and other metabolic processes. The pathway also supplies important precursor metabolites including 2-oxoglutarate. At the end of the cycle the remaining four-carbon part is transformed back to oxaloacetate. According to the genome sequence data, many organisms seem to lack genes for the full cycle, but contain genes for specific segments.

Citrate cycle (TCA cycle, Krebs cycle) (module M00009, complete in this genome):
1. Acetyl-CoA + Oxaloacetate <=> Citrate. Citrate + CoA <=> Acetyl-CoA + H2O + Oxaloacetate (R00351, EC 2.3.3.1). Catalysed by citrate synthase: PODO_09415.
2. Citrate <=> Isocitrate. Citrate <=> cis-Aconitate + H2O (R01325, EC 4.2.1.3). Catalysed by aconitate hydratase: PODO_03085. Then: Isocitrate <=> cis-Aconitate + H2O (R01900, EC 4.2.1.3). Catalysed by aconitate hydratase: PODO_03085. Alternatively: Citrate <=> Isocitrate (R01324, EC 4.2.1.3). Catalysed by aconitate hydratase: PODO_03085.
3. Isocitrate => 2-Oxoglutarate. Isocitrate + NADP+ <=> Oxalosuccinate + NADPH + H+ (R01899, EC 1.1.1.42). Catalysed by isocitrate dehydrogenase: PODO_09420. Then: Oxalosuccinate <=> 2-Oxoglutarate + CO2 (R00268, EC 1.1.1.42). Catalysed by isocitrate dehydrogenase: PODO_09420. Alternatively: Isocitrate + NADP+ <=> 2-Oxoglutarate + CO2 + NADPH + H+ (R00267, EC 1.1.1.42). Catalysed by isocitrate dehydrogenase: PODO_09420.
4. 2-Oxoglutarate + Enzyme N6-(lipoyl)lysine => [Dihydrolipoyllysine-residue succinyltransferase] S-succinyldihydrolipoyllysine. 2-Oxoglutarate + Thiamin diphosphate <=> 3-Carboxy-1-hydroxypropyl-ThPP + CO2 (R00621, EC 1.2.4.2). Catalysed by 2-oxoglutarate dehydrogenase E1 component: PODO_01895. Then: 3-Carboxy-1-hydroxypropyl-ThPP + Enzyme N6-(lipoyl)lysine <=> [Dihydrolipoyllysine-residue succinyltransferase] S-succinyldihydrolipoyllysine + Thiamin diphosphate (R03316, EC 1.2.4.2). Catalysed by 2-oxoglutarate dehydrogenase E1 component: PODO_01895. Alternatively: 2-Oxoglutarate + Enzyme N6-(lipoyl)lysine <=> [Dihydrolipoyllysine-residue succinyltransferase] S-succinyldihydrolipoyllysine + CO2 (R01700, EC 1.2.4.2). Catalysed by 2-oxoglutarate dehydrogenase E1 component: PODO_01895.
5. [Dihydrolipoyllysine-residue succinyltransferase] S-succinyldihydrolipoyllysine <=> Succinyl-CoA + Enzyme N6-(dihydrolipoyl)lysine. Succinyl-CoA + Enzyme N6-(dihydrolipoyl)lysine <=> CoA + [Dihydrolipoyllysine-residue succinyltransferase] S-succinyldihydrolipoyllysine (R02570, EC 2.3.1.61). Catalysed by 2-oxoglutarate dehydrogenase E2 component (dihydrolipoamide succinyltransferase): PODO_01890.
6. Enzyme N6-(dihydrolipoyl)lysine <=> Enzyme N6-(lipoyl)lysine. Enzyme N6-(dihydrolipoyl)lysine + NAD+ <=> Enzyme N6-(lipoyl)lysine + NADH + H+ (R07618, EC 1.8.1.4). Catalysed by dihydrolipoyl dehydrogenase: PODO_21270, PODO_16825.
7. Succinyl-CoA <=> Succinate. ATP + Succinate + CoA <=> ADP + Orthophosphate + Succinyl-CoA (R00405, EC 6.2.1.5). Catalysed by succinyl-CoA synthetase alpha subunit: PODO_18525; succinyl-CoA synthetase beta subunit: sucC (PODO_18530).
8. Succinate <=> Fumarate. Quinone + Succinate <=> Hydroquinone + Fumarate (R02164, EC 1.3.5.1). Catalysed by succinate dehydrogenase flavoprotein subunit: sdhA (PODO_25640); succinate dehydrogenase iron-sulfur subunit: sdhB (PODO_25635); succinate dehydrogenase cytochrome b subunit: PODO_25645.
9. Fumarate <=> (S)-Malate. (S)-Malate <=> Fumarate + H2O (R01082, EC 4.2.1.2). Catalysed by fumarate hydratase, class I: PODO_09480.
10. (S)-Malate => Oxaloacetate. (S)-Malate + NAD+ <=> Oxaloacetate + NADH + H+ (R00342, EC 1.1.1.37). Catalysed by malate dehydrogenase: PODO_09425. Alternatively: (S)-Malate + Quinone <=> Oxaloacetate + Hydroquinone (R00361, EC 1.1.5.4). Catalysed by malate dehydrogenase (quinone): PODO_14135.

Pyruvate oxidation, pyruvate => acetyl-CoA (module M00307, complete in this genome):
1. Pyruvate + Thiamin diphosphate => 2-(alpha-Hydroxyethyl)thiamine diphosphate. Pyruvate + Thiamin diphosphate <=> 2-(alpha-Hydroxyethyl)thiamine diphosphate + CO2 (R00014, EC 1.2.4.1). Catalysed by pyruvate dehydrogenase E1 component subunit alpha: PODO_16840; pyruvate dehydrogenase E1 component subunit beta: PODO_16835.
2. 2-(alpha-Hydroxyethyl)thiamine diphosphate + Enzyme N6-(lipoyl)lysine <=> [Dihydrolipoyllysine-residue acetyltransferase] S-acetyldihydrolipoyllysine + Thiamin diphosphate (R03270, EC 1.2.4.1). Catalysed by pyruvate dehydrogenase E1 component subunit alpha: PODO_16840; pyruvate dehydrogenase E1 component subunit beta: PODO_16835.
3. [Dihydrolipoyllysine-residue acetyltransferase] S-acetyldihydrolipoyllysine <=> Acetyl-CoA + Enzyme N6-(dihydrolipoyl)lysine. Acetyl-CoA + Enzyme N6-(dihydrolipoyl)lysine <=> CoA + [Dihydrolipoyllysine-residue acetyltransferase] S-acetyldihydrolipoyllysine (R02569, EC 2.3.1.12). Catalysed by pyruvate dehydrogenase E2 component (dihydrolipoyllysine-residue acetyltransferase): PODO_16830.
* Alternative to steps 1-3: Pyruvate => Acetyl-CoA. Pyruvate + CoA + NAD+ <=> Acetyl-CoA + CO2 + NADH + H+ (R00209, EC 1.2.1.104). Catalysed by pyruvate dehydrogenase E1 component subunit alpha: PODO_16840; pyruvate dehydrogenase E1 component subunit beta: PODO_16835; dihydrolipoyl dehydrogenase: PODO_21270, PODO_16825; pyruvate dehydrogenase E2 component (dihydrolipoyllysine-residue acetyltransferase): PODO_16830. Alternatively: 2 Reduced ferredoxin + Acetyl-CoA + CO2 + 2 H+ <=> 2 Oxidized ferredoxin + Pyruvate + CoA (R01196, EC 1.2.7.1). Catalysed by pyruvate ferredoxin oxidoreductase alpha subunit: PODO_17250; pyruvate ferredoxin oxidoreductase gamma subunit: PODO_17255.
4. Enzyme N6-(dihydrolipoyl)lysine <=> Enzyme N6-(lipoyl)lysine. Reaction R07618 (PODO_21270, PODO_16825), as in step 6 of module M00009.

Modules complete in this genome:
* Citrate cycle, first carbon oxidation, oxaloacetate => 2-oxoglutarate (M00010)
* Citrate cycle, second carbon oxidation, 2-oxoglutarate => oxaloacetate (M00011)
* Citrate cycle (TCA cycle, Krebs cycle) (M00009)
* Pyruvate oxidation, pyruvate => acetyl-CoA (M00307)
